# Chromatin organisation > DNA methylation > cytosine methylation reader activities > methylation reader (MBD5-6)

Organism: Beta vulgaris
Source: MapMan bin assignment (PLAZA 5.0)

Genes assigned to this bin (1):
- EL10Ac7g16022

Identifier: 12.5.4.2
Parent bin: Chromatin organisation > DNA methylation > cytosine methylation reader activities
